Organism: Chenopodium quinoa
Source: MapMan bin assignment (MapMan store resource 546)

Genes assigned to this bin (4):
aur62016529-ra, aur62001148-ra, aur62001147-ra, aur62016528-ra

MapMan bin: Coenzyme metabolism > tetrahydrofolate metabolism > pterin biosynthesis > GTP-cyclohydrolase (GCH1)
Identifier: 7.5.2.1
Parent bin: Coenzyme metabolism > tetrahydrofolate metabolism > pterin biosynthesis
